Biotin metabolism - Actinobacillus pleuropneumoniae L20 (serotype 5b)
KEGG pathway apl00780
Organism: Actinobacillus pleuropneumoniae L20 (serotype 5b) (Prokaryotes > Bacteria > other Gammaproteobacteria > Actinobacillus)
Projected from a reference pathway through KEGG orthologs, so not all of it need apply to this organism.
Class: Metabolism > Metabolism of cofactors and vitamins

Biotin (vitamin H or vitamin B7) is the essential cofactor of biotin-dependent carboxylases, such as pyruvate carboxylase and acetyl-CoA carboxylase. Mammals cannot synthesize biotin, while in bacteria, fungi, and plants it is synthesized from pimelate thioester through different pathways. In E. coli and many organisms, pimelate thioester is derived from malonyl-ACP. The pathway starts with the methylation to malonyl-ACP methyl ester, followed by the fatty acid chain elongation cycle to form pimeloyl-ACP methyl ester, which is then demethylated to form pimeloyl-ACP. Pimeloyl-ACP is converted to biotin through the final four steps in the biotin bicyclic ring assembly, which are conserved among biotin-producing organisms. In B. subtilis, biotin is derived from pimeloyl-ACP formed by oxidative cleavage of long-chain acyl-ACPs. Some bacteria synthesize biotin from pimeloyl-CoA derived from pimelate. Biotin is covalently attached to biotin-dependent carboxylase by biotin protein ligase, also known as holocarboxylase synthase in mammals, to form an active holocarboxylase. After degradation of the biotinylated carboxylase into biocytin, it is further degraded by biotinidase to release free biotin, which is recycled in holocarboxylase synthesis. Biotin is catabolized by beta-oxidation of the valeric acid side chain or oxidation of sulfur in the heterocyclic ring.

Pimeloyl-ACP biosynthesis, BioC-BioH pathway, malonyl-ACP => pimeloyl-ACP (module M00572, complete in this genome)
(1) Malonyl-[acyl-carrier protein] => Malonyl-[acp] methyl ester. S-Adenosyl-L-methionine + Malonyl-[acyl-carrier protein] <=> S-Adenosyl-L-homocysteine + Malonyl-[acp] methyl ester (R09543, EC 2.1.1.197). Catalysed by malonyl-CoA O-methyltransferase: bioC (APL_0939).
(2) Malonyl-[acp] methyl ester => 3-Ketoglutaryl-[acp] methyl ester. Malonyl-[acp] methyl ester + Malonyl-[acyl-carrier protein] <=> 3-Ketoglutaryl-[acp] methyl ester + CO2 + Acyl-carrier protein (R10115, EC 2.3.1.41). Catalysed by 3-oxoacyl-[acyl-carrier-protein] synthase I: fabB (APL_1055).
(3) 3-Ketoglutaryl-[acp] methyl ester => 3-Hydroxyglutaryl-[acp] methyl ester. 3-Ketoglutaryl-[acp] methyl ester + NADPH + H+ <=> 3-Hydroxyglutaryl-[acp] methyl ester + NADP+ (R10116, EC 1.1.1.100). Catalysed by 3-oxoacyl-[acyl-carrier protein] reductase: fabG (APL_1992).
(4) 3-Hydroxyglutaryl-[acp] methyl ester => Enoylglutaryl-[acp] methyl ester. 3-Hydroxyglutaryl-[acp] methyl ester <=> Enoylglutaryl-[acp] methyl ester + H2O (R10117, EC 4.2.1.59). Catalysed by 3-hydroxyacyl-[acyl-carrier-protein] dehydratase: fabZ (APL_0408).
(5) Enoylglutaryl-[acp] methyl ester => Glutaryl-[acp] methyl ester. Enoylglutaryl-[acp] methyl ester + NADPH + H+ <=> Glutaryl-[acp] methyl ester + NADP+ (R10118, EC 1.3.1.10). Catalysed by enoyl-[acyl-carrier protein] reductase I: fabI (APL_0755).
(6) Glutaryl-[acp] methyl ester => 3-Ketopimeloyl-[acp] methyl ester. Glutaryl-[acp] methyl ester + Malonyl-[acyl-carrier protein] <=> 3-Ketopimeloyl-[acp] methyl ester + CO2 + Acyl-carrier protein (R10119, EC 2.3.1.41). Catalysed by 3-oxoacyl-[acyl-carrier-protein] synthase I: fabB.
(7) 3-Ketopimeloyl-[acp] methyl ester => 3-Hydroxypimeloyl-[acp] methyl ester. 3-Ketopimeloyl-[acp] methyl ester + NADPH + H+ <=> 3-Hydroxypimeloyl-[acp] methyl ester + NADP+ (R10120, EC 1.1.1.100). Catalysed by 3-oxoacyl-[acyl-carrier protein] reductase: fabG.
(8) 3-Hydroxypimeloyl-[acp] methyl ester => Enoylpimeloyl-[acp] methyl ester. 3-Hydroxypimeloyl-[acp] methyl ester <=> Enoylpimeloyl-[acp] methyl ester + H2O (R10121, EC 4.2.1.59). Catalysed by 3-hydroxyacyl-[acyl-carrier-protein] dehydratase: fabZ.
(9) Enoylpimeloyl-[acp] methyl ester => Pimeloyl-[acyl-carrier protein] methyl ester. Enoylpimeloyl-[acp] methyl ester + NADPH + H+ <=> Pimeloyl-[acyl-carrier protein] methyl ester + NADP+ (R10122, EC 1.3.1.10). Catalysed by enoyl-[acyl-carrier protein] reductase I: fabI.
(10) Pimeloyl-[acyl-carrier protein] methyl ester => Pimeloyl-[acyl-carrier protein]. Pimeloyl-[acyl-carrier protein] methyl ester + H2O <=> Pimeloyl-[acyl-carrier protein] + Methanol (R09725, EC 3.1.1.85). Catalysed by pimeloyl-[acyl-carrier protein] methyl ester esterase: APL_0940.

Biotin biosynthesis, pimeloyl-ACP/CoA => biotin (module M00123, complete in this genome)
(1) Pimeloyl-[acyl-carrier protein] => 8-Amino-7-oxononanoate. Pimeloyl-[acyl-carrier protein] + L-Alanine <=> 8-Amino-7-oxononanoate + Acyl-carrier protein + CO2 (R10124, EC 2.3.1.47). Catalysed by 8-amino-7-oxononanoate synthase: bioF (APL_0941).
(2) New starting compound: Pimeloyl-CoA => 8-Amino-7-oxononanoate. Pimeloyl-CoA + L-Alanine <=> 8-Amino-7-oxononanoate + CoA + CO2 (R03210, EC 2.3.1.47). Catalysed by 8-amino-7-oxononanoate synthase: bioF.
(3) 8-Amino-7-oxononanoate => 7,8-Diaminononanoate. S-Adenosyl-L-methionine + 8-Amino-7-oxononanoate <=> S-Adenosyl-4-methylthio-2-oxobutanoate + 7,8-Diaminononanoate (R03231, EC 2.6.1.62). Catalysed by adenosylmethionine---8-amino-7-oxononanoate aminotransferase: bioA (APL_0942).
(4) 7,8-Diaminononanoate => Dethiobiotin. ATP + 7,8-Diaminononanoate + CO2 <=> ADP + Orthophosphate + Dethiobiotin (R03182, EC 6.3.3.3). Catalysed by dethiobiotin synthetase: bioD1 (APL_0614), bioD2 (APL_0938).
(5) Dethiobiotin => Biotin. Dethiobiotin + Sulfur donor + 2 S-Adenosyl-L-methionine + 2 e- + 2 H+ <=> Biotin + 2 L-Methionine + 2 5'-Deoxyadenosine (R01078, EC 2.8.1.6). Catalysed by biotin synthase: bioB (APL_0117).

Further reactions
* 8-Amino-7-(carboxyamino)nonanoate => Dethiobiotin. 8-Amino-7-(carboxyamino)nonanoate + ATP <=> Dethiobiotin + ADP + Orthophosphate (R12934, EC 6.3.3.3). Catalysed by dethiobiotin synthetase: bioD1, bioD2.
* Biotin => Biotinyl-5'-AMP. ATP + Biotin <=> Diphosphate + Biotinyl-5'-AMP (R01074, EC 6.3.4.15). Catalysed by BirA family transcriptional regulator, biotin operon repressor / biotin---[acetyl-CoA-carboxylase] ligase: birA (APL_1850).
* Biotinyl-5'-AMP => Holo-[carboxylase]. Biotinyl-5'-AMP + Apo-[carboxylase] <=> AMP + Holo-[carboxylase] (R05145, EC 6.3.4.15). Catalysed by BirA family transcriptional regulator, biotin operon repressor / biotin---[acetyl-CoA-carboxylase] ligase: birA.

Compounds on the reference map, across all species
L-Lysine; Urea; Biotin; Acyl-[acyl-carrier protein]; 7,8-Diaminononanoate; Pimeloyl-CoA; 8-Amino-7-oxononanoate; Malonyl-[acyl-carrier protein]; Biotinyl-CoA; Dethiobiotin; Pimelate; Biocytin; Biotinyl-5'-AMP; Holo-[carboxylase]; Malonyl-[acp] methyl ester; Pimeloyl-[acyl-carrier protein]; Pimeloyl-[acyl-carrier protein] methyl ester; 3-Ketoglutaryl-[acp] methyl ester; 3-Hydroxyglutaryl-[acp] methyl ester; Enoylglutaryl-[acp] methyl ester; Glutaryl-[acp] methyl ester; 3-Ketopimeloyl-[acp] methyl ester; 3-Hydroxypimeloyl-[acp] methyl ester; Enoylpimeloyl-[acp] methyl ester; Bisnorbiotin; Tetranorbiotin; Biotin sulfoxide; Biotin sulfone

Modules complete in this genome
* Biotin biosynthesis, pimeloyl-ACP/CoA => biotin (M00123)
* Pimeloyl-ACP biosynthesis, BioC-BioH pathway, malonyl-ACP => pimeloyl-ACP (M00572)
